One subsystem of AGORA2 Lachnospira pectinoschiza ERR1022352, a genome-scale metabolic model of Lachnospira pectinoschiza ERR1022352, version 2.01: 7 reactions and 9 genes.
Reactions are grouped by the subsystem they have in other AGORA2 strains.

- D-glucuronate <-> D-Fructuronate in the cytoplasm. glucuronate isomerase (D-glucuronate) (EC 5.3.1.12), encoded by ERR1022352.contigs.RAST.CDS.1639.
- D-Mannonate + NAD+ <-> D-Fructuronate + H+ + NADH in the cytoplasm. Mannonate oxidoreductase (EC 1.1.1.57), encoded by ERR1022352.contigs.RAST.CDS.420 or ERR1022352.contigs.RAST.CDS.1567.
- D-Galacturonate <-> D-Tagaturonate in the cytoplasm. glucuronate isomerase (D-galacturonate) (EC 5.3.1.12), encoded by ERR1022352.contigs.RAST.CDS.1639.
- D-Altronate + NAD+ <-> H+ + NADH + D-Tagaturonate in the cytoplasm. tagaturonate reductase (EC 1.1.1.58), encoded by ERR1022352.contigs.RAST.CDS.1637.
- D-Mannonate -> 2-Dehydro-3-deoxy-D-gluconate + H2O in the cytoplasm. D-mannonate hydrolyase (EC 4.2.1.8), encoded by ERR1022352.contigs.RAST.CDS.1568.
- 2-Dehydro-3-deoxy-D-gluconate + ATP -> 2-Dehydro-3-deoxy-D-gluconate 6-phosphate + ADP + H+ in the cytoplasm. 2-dehydro-3-deoxygluconokinase (EC 2.7.1.178, 2.7.1.45), encoded by ERR1022352.contigs.RAST.CDS.776 or ERR1022352.contigs.RAST.CDS.1918 or ERR1022352.contigs.RAST.CDS.1629.
- L-Ribulose 5-phosphate <-> D-xylulose 5-phosphate(2-) in the cytoplasm. L-ribulose-phosphate 4-epimerase (EC 5.1.3.4), encoded by ERR1022352.contigs.RAST.CDS.917.

Genes: ERR1022352.contigs.RAST.CDS.776, ERR1022352.contigs.RAST.CDS.1918, ERR1022352.contigs.RAST.CDS.1629, ERR1022352.contigs.RAST.CDS.1639, ERR1022352.contigs.RAST.CDS.420, ERR1022352.contigs.RAST.CDS.1567, ERR1022352.contigs.RAST.CDS.1568, ERR1022352.contigs.RAST.CDS.917, ERR1022352.contigs.RAST.CDS.1637

Subsystem: Pentose and glucuronate interconversions